Fluorobenzoate degradation - Jejuibacter calystegiae
KEGG pathway izh00364
Organism: Jejuibacter calystegiae (Prokaryotes > Bacteria > Enterobacteria > Jejuibacter)
Derived from the reference map by orthology, which does not show that the pathway is active here.
Class: Metabolism > Xenobiotics biodegradation and metabolism

Reactions
- 2-Fluorobenzoate => 2-Fluorocyclohexadiene-cis,cis-1,2-diol-1-carboxylate. 2-Fluorobenzoate + NADH + H+ + Oxygen <=> 2-Fluorocyclohexadiene-cis,cis-1,2-diol-1-carboxylate + NAD+ (R08100, EC 1.14.12.10). Catalysed by benzoate/toluate 1,2-dioxygenase subunit alpha: FEM41_18125; benzoate/toluate 1,2-dioxygenase subunit beta: benB (FEM41_18120); benzoate/toluate 1,2-dioxygenase reductase component: FEM41_18115.
- 2-Fluorobenzoate => 6-Fluorocyclohexadiene-cis,cis-1,2-diol-1-carboxylate. 2-Fluorobenzoate + NADH + H+ + Oxygen <=> 6-Fluorocyclohexadiene-cis,cis-1,2-diol-1-carboxylate + NAD+ (R08101, EC 1.14.12.10). Catalysed by benzoate/toluate 1,2-dioxygenase subunit alpha: FEM41_18125; benzoate/toluate 1,2-dioxygenase subunit beta: benB; benzoate/toluate 1,2-dioxygenase reductase component: FEM41_18115.
- 3-Fluorocatechol => 2-Fluoro-cis,cis-muconate. 3-Fluorocatechol + Oxygen <=> 2-Fluoro-cis,cis-muconate (R08114, EC 1.13.11.1). Catalysed by catechol 1,2-dioxygenase: catA (FEM41_18130).
- 5-Fluoromuconolactone => 2-Maleylacetate. 5-Fluoromuconolactone + H2O <=> 2-Maleylacetate + Hydrofluoric acid (R08120, EC 3.1.1.45). Catalysed by carboxymethylenebutenolidase: FEM41_06760.
- 4-Fluorocatechol => 3-Fluoro-cis,cis-muconate. 4-Fluorocatechol + Oxygen <=> 3-Fluoro-cis,cis-muconate (R08115, EC 1.13.11.1). Catalysed by catechol 1,2-dioxygenase: catA.
- 3-Fluoro-cis,cis-muconate <=> 4-Fluoromuconolactone (R08116, EC 5.5.1.1). Catalysed by muconate cycloisomerase: FEM41_18140.
- 4-Fluoromuconolactone => 2-Maleylacetate. 4-Fluoromuconolactone + H2O <=> 2-Maleylacetate + Hydrofluoric acid (R08121, EC 3.1.1.45). Catalysed by carboxymethylenebutenolidase: FEM41_06760.
- 3-Fluorobenzoate => 3-Fluorocyclohexadiene-cis,cis-1,2-diol-1-carboxylate. 3-Fluorobenzoate + NADH + Oxygen + H+ <=> 3-Fluorocyclohexadiene-cis,cis-1,2-diol-1-carboxylate + NAD+ (R08108, EC 1.14.12.10). Catalysed by benzoate/toluate 1,2-dioxygenase subunit alpha: FEM41_18125; benzoate/toluate 1,2-dioxygenase subunit beta: benB; benzoate/toluate 1,2-dioxygenase reductase component: FEM41_18115.
- 3-Fluorocyclohexadiene-cis,cis-1,2-diol-1-carboxylate => 3-Fluorocatechol. 3-Fluorocyclohexadiene-cis,cis-1,2-diol-1-carboxylate + NAD+ <=> 3-Fluorocatechol + NADH + CO2 + H+ (R08111, EC 1.3.1.25). Catalysed by dihydroxycyclohexadiene carboxylate dehydrogenase: FEM41_18110.
- 3-Fluorobenzoate => 5-Fluorocyclohexadiene-cis,cis-1,2-diol-1-carboxylate. 3-Fluorobenzoate + NADH + H+ + Oxygen <=> 5-Fluorocyclohexadiene-cis,cis-1,2-diol-1-carboxylate + NAD+ (R08109, EC 1.14.12.10). Catalysed by benzoate/toluate 1,2-dioxygenase subunit alpha: FEM41_18125; benzoate/toluate 1,2-dioxygenase subunit beta: benB; benzoate/toluate 1,2-dioxygenase reductase component: FEM41_18115.
- 5-Fluorocyclohexadiene-cis,cis-1,2-diol-1-carboxylate => 4-Fluorocatechol. 5-Fluorocyclohexadiene-cis,cis-1,2-diol-1-carboxylate + NAD+ <=> 4-Fluorocatechol + NADH + CO2 + H+ (R08112, EC 1.3.1.25). Catalysed by dihydroxycyclohexadiene carboxylate dehydrogenase: FEM41_18110.
- 4-Fluorobenzoate => 4-Fluorocyclohexadiene-cis,cis-1,2-diol-1-carboxylate. 4-Fluorobenzoate + NADH + H+ + Oxygen <=> 4-Fluorocyclohexadiene-cis,cis-1,2-diol-1-carboxylate + NAD+ (R08110, EC 1.14.12.10). Catalysed by benzoate/toluate 1,2-dioxygenase subunit alpha: FEM41_18125; benzoate/toluate 1,2-dioxygenase subunit beta: benB; benzoate/toluate 1,2-dioxygenase reductase component: FEM41_18115.
- 4-Fluorocyclohexadiene-cis,cis-1,2-diol-1-carboxylate => 4-Fluorocatechol. 4-Fluorocyclohexadiene-cis,cis-1,2-diol-1-carboxylate + NAD+ <=> 4-Fluorocatechol + NADH + CO2 + H+ (R08113, EC 1.3.1.25). Catalysed by dihydroxycyclohexadiene carboxylate dehydrogenase: FEM41_18110.
